Pentose and glucuronate interconversions - Metapseudomonas resinovorans
KEGG pathway pre00040
Organism: Metapseudomonas resinovorans (Prokaryotes > Bacteria > other Gammaproteobacteria > Metapseudomonas)
Genes are placed on KEGG's reference pathway by orthology. The organism may not use every step.
Class: Metabolism > Carbohydrate metabolism

Reactions
* UDP-glucose <=> UDP-glucuronate. UDP-glucose + H2O + 2 NAD+ <=> UDP-glucuronate + 2 NADH + 2 H+ (R00286, EC 1.1.1.22). Catalysed by UDPglucose 6-dehydrogenase: ugd (PCA10_25900).
* D-Glucose 1-phosphate => UDP-glucose. UTP + D-Glucose 1-phosphate <=> Diphosphate + UDP-glucose (R00289, EC 2.7.7.9). Catalysed by UTP--glucose-1-phosphate uridylyltransferase: galU (PCA10_25910).
* 2,5-Dioxopentanoate => 2-Oxoglutarate. 2,5-Dioxopentanoate + NADP+ + H2O <=> 2-Oxoglutarate + NADPH + H+ (R00264, EC 1.2.1.26). Catalysed by 2,5-dioxopentanoate dehydrogenase: PCA10_33820.
* 2,5-Dioxopentanoate => 2-Oxoglutarate. 2,5-Dioxopentanoate + NAD+ + H2O <=> 2-Oxoglutarate + NADH + H+ (R11768, EC 1.2.1.-). Catalysed by alpha-ketoglutaric semialdehyde dehydrogenase: PCA10_06310.
* D-Ribulose 5-phosphate <=> D-Xylulose 5-phosphate (R01529, EC 5.1.3.1). Catalysed by ribulose-phosphate 3-epimerase: rpe (PCA10_05530).
* L-Ribulose 5-phosphate <=> D-Xylulose 5-phosphate (R05850, EC 5.1.3.4). Catalysed by L-ribulose-5-phosphate 4-epimerase: PCA10_30060.
